Organism: Letharia columbiana. Proteins placed by automatic annotation (unreviewed entries).

Member: molybdopterin synthase (EC 2.8.1.12). Genes: cnxH (HO173_004717, A0A8H6FYL3)
  2 [molybdopterin-synthase sulfur-carrier protein]-C-terminal-Gly-aminoethanethioate + cyclic pyranopterin phosphate + H2O = molybdopterin + 2 [molybdopterin-synthase sulfur-carrier protein]-C-terminal Gly-Gly + 2 H(+) [RHEA:26333]
Member: molybdopterin molybdotransferase (EC 2.10.1.1); molybdopterin adenylyltransferase (EC 2.7.7.75). Genes: HO173_005620 (A0A8H6FWI1)
  adenylyl-molybdopterin + molybdate = Mo-molybdopterin + AMP + H(+) [RHEA:35047]
  molybdopterin + ATP + H(+) = adenylyl-molybdopterin + diphosphate [RHEA:31331]
Member: GTP 3',8-cyclase (EC 4.1.99.22). Genes: HO173_010048 (A0A8H6FNE3)
  GTP + AH2 + S-adenosyl-L-methionine = (8S)-3',8-cyclo-7,8-dihydroguanosine 5'-triphosphate + 5'-deoxyadenosine + L-methionine + A + H(+) [RHEA:49576]
Other members. Genes: cnxG (HO173_004413, A0A8H6FZ74)

Pathway: molybdopterin biosynthesis (cofactor biosynthesis) in Letharia columbiana.
